mRNA surveillance pathway - Arvicanthis niloticus (African grass rat)
KEGG pathway anu03015
Organism: Arvicanthis niloticus (African grass rat) (Eukaryotes > Animals > Mammals > Rodents)
Genes are placed on KEGG's reference pathway by orthology. The organism may not use every step.
Class: Genetic Information Processing > Translation

The mRNA surveillance pathway is a quality control mechanism that detects and degrades abnormal mRNAs. These pathways include nonsense-mediated mRNA decay (NMD), nonstop mRNA decay (NSD), and no-go decay (NGD). NMD is a mechanism that eliminates mRNAs containing premature translation-termination codons (PTCs). In vertebrates, PTCs trigger efficient NMD when located upstream of an exon junction complex (EJC). Upf3, together with Upf1 and Upf2, may signal the presence of the PTC to the 5'end of the transcript, resulting in decapping and rapid exonucleolytic digestion of the mRNA. In the NSD pathway, which targets mRNAs lacking termination codons, the ribosome is believed to translate through the 3' untranslated region and stall at the end of the poly(A) tail. NSD involves an eRF3-like protein, Ski7p, which is hypothesized to bind the empty A site of the ribosome and recruit the exosome to degrade the mRNA from the 3' end. NGD targets mRNAs with stalls in translation elongation for endonucleolytic cleavage in a process involving the Dom34 and Hbs1 proteins.

[Interactions and regulation (reference wiring, genes placed by orthology)]
* Ncbp1 binds Ncbp2 and Upf1.
* Nudt21 binds Cpsf6/Cpsf7.
* Clp1 binds Pcf11.
* The complex of Fip1l1 + Cpsf3 + Cpsf2 + Cpsf1 + Cpsf4 binds the complex of Wdr33 + Wdr82 + Ppp1ca/Ppp1cb/Ppp1cc + Ssu72.
* Sympk binds the complex of Cstf1 + Cstf2/Cstf2t + Cstf3.
* Dazap1 group (Dazap1, Msi1, Msi2, 117718857 [MSI]) binds Pabpc1l2b group (Pabpc1l2b, Pabpc5, Pabpc1l, Pabpc4l, Pabpc4, Pabpc1, 117694013 [PABPC]).
* Etf1 binds the complex of Upf1 + Upf2 + Upf3b/Upf3a.
* The complex of Upf1 + Upf2 + Upf3b/Upf3a binds Gspt1/117693992 [ERF3].
* Gspt1/117693992 [ERF3] binds Pabpc1l2b group.
* Smg1 binds Ppp2ca group (Ppp2ca, Ppp2cb, Ppp2r1b, Ppp2r1a, Ppp2r2a, Ppp2r2d, Ppp2r2c, Ppp2r2b, Ppp2r3a, Ppp2r3b, Ppp2r3c, Ppp2r5e, Ppp2r5c, Ppp2r5b, Ppp2r5a, Ppp2r5d, 117712739 [PPP2R5]) and Smg7.
* Smg1 activates Upf1 by phosphorylation and binding.
* Smg7 binds Smg5/117718776 [SMG5] and Upf1.
* Smg5/117718776 [SMG5] binds Upf1.
* Ppp2ca group binds Smg5/117718776 [SMG5] and Smg6.
* Smg6 binds Upf1.
* Hbs1l binds Pelo.

[Genes]
* Rnmt (117719507): mRNA cap guanine-N(7) methyltransferase [K00565; EC 2.1.1.56]
* Etf1 (117719683): eukaryotic peptide chain release factor subunit 1 isoform X1 [K03265]
* 117693992: eukaryotic peptide chain release factor GTP-binding subunit ERF3B [K03267]
* Gspt1 (117710101): eukaryotic peptide chain release factor GTP-binding subunit ERF3A isoform X1 [K03267]
* Ppp2r1b (117699505): serine/threonine-protein phosphatase 2A 65 kDa regulatory subunit A beta isoform isoform X1 [K03456]
* Ppp2r1a (117700879): serine/threonine-protein phosphatase 2A 65 kDa regulatory subunit A alpha isoform [K03456]
* Ppp2r1b (143439183): serine/threonine-protein phosphatase 2A regulatory subunit A [K03456]
* Ppp2r1a (143440954): serine/threonine-protein phosphatase 2A regulatory subunit A [K03456]
* Ppp2r2a (117705373): serine/threonine-protein phosphatase 2A 55 kDa regulatory subunit B alpha isoform isoform X1 [K04354]
* Ppp2r2d (117710161): serine/threonine-protein phosphatase 2A 55 kDa regulatory subunit B delta isoform isoform X1 [K04354]
* Ppp2r2c (117712931): protein phosphatase 2, regulatory subunit B, gamma [K04354]
* Ppp2r2b (117719763): serine/threonine-protein phosphatase 2A 55 kDa regulatory subunit B beta isoform isoform X1 [K04354]
* Ppp2ca (117709998): serine/threonine-protein phosphatase 2A catalytic subunit alpha isoform [K04382; EC 3.1.3.16]
* Ppp2cb (117721629): serine/threonine-protein phosphatase 2A catalytic subunit beta isoform [K04382; EC 3.1.3.16]
* Sympk (117708142): symplekin isoform X1 [K06100]
* Ppp1ca (117714791): serine/threonine-protein phosphatase PP1-alpha catalytic subunit [K06269; EC 3.1.3.16]
* Ppp1cb (117716888): serine/threonine-protein phosphatase PP1-beta catalytic subunit [K06269; EC 3.1.3.16]
* Ppp1cc (143437733): serine/threonine-protein phosphatase PP1-gamma catalytic subunit [K06269; EC 3.1.3.16]
* Pelo (117723780): protein pelota [K06965]
* Smg1 (117710594): serine/threonine-protein kinase SMG1 isoform X1 [K08873; EC 2.7.11.1]
* Smg6 (117709846): protein SMG6 [K11124; EC 3.1.-.-]
* Smg5 (117706879): protein SMG5 [K11125]
* 117718776: protein SMG5 [K11125]
* Ppp2r3a (117693399): serine/threonine-protein phosphatase 2A regulatory subunit B'' subunit alpha isoform X1 [K11583]
* Ppp2r3b (117699466): serine/threonine-protein phosphatase 2A regulatory subunit B'' subunit beta isoform X1 [K11583]
* Ppp2r3c (117716880): serine/threonine-protein phosphatase 2A regulatory subunit B'' subunit gamma [K11583]
* Ppp2r5e (117697124): LOW QUALITY PROTEIN: serine/threonine-protein phosphatase 2A 56 kDa regulatory subunit epsilon isoform [K11584]
* Ppp2r5c (117697356): serine/threonine-protein phosphatase 2A 56 kDa regulatory subunit gamma isoform isoform X1 [K11584]
* Ppp2r5b (117711068): serine/threonine-protein phosphatase 2A 56 kDa regulatory subunit beta isoform [K11584]
* 117712739: LOW QUALITY PROTEIN: serine/threonine-protein phosphatase 2A 56 kDa regulatory subunit gamma isoform-like [K11584]
* Ppp2r5a (117715951): serine/threonine-protein phosphatase 2A 56 kDa regulatory subunit alpha isoform [K11584]
* Ppp2r5d (117722325): serine/threonine-protein phosphatase 2A 56 kDa regulatory subunit delta isoform isoform X1 [K11584]
* Ppp2r5c (143436769): serine/threonine-protein phosphatase 2A regulatory subunit B' [K11584]
* Ppp2r5e (143437093): serine/threonine-protein phosphatase 2A regulatory subunit B' [K11584]
* 117724227: spliceosome RNA helicase DDX39B-like [K12812; EC 5.6.2.7]
* 117724228: spliceosome RNA helicase DDX39B-like [K12812; EC 5.6.2.7]
* Ddx39b (117724319): spliceosome RNA helicase DDX39B [K12812; EC 5.6.2.7]
* Acin1 (117705352): apoptotic chromatin condensation inducer in the nucleus [K12875]
* 117699672: RNA-binding protein 8A-like [K12876]
* Rbm8a (117707704): RNA-binding protein 8A [K12876]
* Magoh (117708236): protein mago nashi [K12877]
* 117715449: protein mago nashi [K12877]
* Alyref (117710111): THO complex subunit 4 [K12881]
* Ncbp1 (117708491): nuclear cap-binding protein subunit 1 [K12882]
* Ncbp2 (117717697): nuclear cap-binding protein subunit 2 [K12883]
* Eif4a3 (117711376): eukaryotic initiation factor 4A-III [K13025; EC 5.6.2.7]
* Fus (117706860): RNA-binding protein FUS [K13098]
* Pnn (117717040): pinin [K13114]
* Pabpc1l2b (117693989): polyadenylate-binding protein [K13126]
* 117694013: polyadenylate-binding protein [K13126]
* Pabpc5 (117694782): polyadenylate-binding protein [K13126]
* Pabpc1l (117703850): polyadenylate-binding protein [K13126]
* Pabpc4l (117707645): polyadenylate-binding protein [K13126]
* Pabpc4 (117708505): polyadenylate-binding protein [K13126]
* Pabpc1 (117718521): polyadenylate-binding protein [K13126]
* Srrm1 (117709192): serine/arginine repetitive matrix protein 1 [K13171]
* 117714966: serine/arginine repetitive matrix protein 1 [K13171]
* Rngtt (117698638): mRNA-capping enzyme [K13917; EC 2.7.7.50, 3.6.1.74]
* Rngtt (143438443): mRNA-capping enzyme isoform X1 [K13917; EC 2.7.7.50, 3.6.1.74]
* Nxt2 (117693990): NTF2-related export protein 1/2 [K14285]
* Nxt1 (117703579): NTF2-related export protein 1/2 [K14285]
* Pym1 (117696445): partner of Y14 and mago isoform X1 [K14294]
* Pym1 (143436385): partner of Y14 and mago [K14294]
* Casc3 (117710834): protein CASC3 [K14323]
* Sap18 (117706222): histone deacetylase complex subunit SAP18 [K14324]
* Rnps1 (117710733): RNA-binding protein with serine-rich domain 1 [K14325]
* Upf1 (117721268): regulator of nonsense transcripts 1 isoform X1 [K14326; EC 5.6.2.5, 5.6.2.3]
* Upf2 (117713691): regulator of nonsense transcripts 2 [K14327]
* Upf3b (117694803): regulator of nonsense transcripts 3 [K14328]
* Upf3a (117721766): regulator of nonsense transcripts 3 [K14328]
* Papolg (117712901): poly(A) polymerase gamma [K14376; EC 2.7.7.19]
* Papola (143436803): poly(A) polymerase alpha isoform X1 [K14376; EC 2.7.7.19]
* Papolb (143438056): LOW QUALITY PROTEIN: poly(A) polymerase beta [K14376; EC 2.7.7.19]
* Pabpn1 (117706165): polyadenylate-binding protein 2 [K14396]
* Pabpn1l (117722921): polyadenylate-binding protein 2 [K14396]
* Nudt21 (117723072): cleavage and polyadenylation specificity factor subunit 5 [K14397]
* Cpsf6 (117696140): cleavage and polyadenylation specificity factor subunit 6/7 [K14398]
* Cpsf7 (117697740): cleavage and polyadenylation specificity factor subunit 6/7 [K14398]
* Clp1 (117703977): polyribonucleotide 5'-hydroxyl-kinase Clp1 [K14399; EC 2.7.1.78]
* Pcf11 (117707142): pre-mRNA cleavage complex 2 protein Pcf11 [K14400]
* Cpsf1 (117718509): cleavage and polyadenylation specificity factor subunit 1 [K14401]
* Cpsf2 (143436858): cleavage and polyadenylation specificity factor subunit 2 [K14402]
* Cpsf3 (117716984): cleavage and polyadenylation specificity factor subunit 3 [K14403; EC 3.1.27.-]
* Cpsf4 (143438126): cleavage and polyadenylation specificity factor subunit 4 [K14404]
* Fip1l1 (117712833): pre-mRNA 3'-end-processing factor FIP1 [K14405]
* Cstf1 (117702559): cleavage stimulation factor subunit 1 [K14406]
* Cstf2 (117694330): cleavage stimulation factor subunit 2 [K14407]
* Cstf2t (117720222): cleavage stimulation factor subunit 2 [K14407]
* Cstf3 (117703438): cleavage stimulation factor subunit 3 [K14408]
* Smg7 (117716067): protein SMG7 [K14409]
* Dazap1 (117696165): RNA-binding protein Musashi [K14411]
* Msi1 (117698160): RNA-binding protein Musashi [K14411]
* Msi2 (117710108): RNA-binding protein Musashi [K14411]
* 117718857: RNA-binding protein Musashi [K14411]
* Hbs1l (117700880): HBS1-like protein isoform X1 [K14416]
* Wdr82 (117693380): COMPASS component SWD2 [K14962]
* Wdr33 (117719577): polyadenylation factor subunit 2 [K15542]
* Ssu72 (117708628): RNA polymerase II subunit A C-terminal domain phosphatase SSU72 [K15544; EC 3.1.3.16]
* 117723146: ATP-dependent RNA helicase DDX19B [K18655; EC 5.6.2.7]
* 117723513: ATP-dependent RNA helicase DDX19A [K18655; EC 5.6.2.7]
* Gle1 (117703563): nucleoporin GLE1 [K18723]
* Tardbp (117709628): TAR DNA-binding protein 43 [K23600]
